Organism: Arabidopsis thaliana
Source: MapMan bin assignment (PLAZA 5.0)

Genes assigned to this bin (2):
- AT3G18580 (Nucleic acid-binding, OB-fold-like protein)
- MTSSB (mitochondrially targeted single-stranded DNA binding protein)

MapMan bin: Cell cycle organisation > organellar DNA replication > single-stranded DNA (ssDNA) maintenance > ssDNA-binding protein (SSB)
Identifier: 13.5.5.1
Parent bin: Cell cycle organisation > organellar DNA replication > single-stranded DNA (ssDNA) maintenance
